Organism: Mycobacteroides abscessus ATCC 19977. Proteins placed by automatic annotation (unreviewed entries).

Sub-pathway: acetyl-CoA from acetate
Step 1 of 2: acetate kinase (EC 2.7.2.1). Genes: ackA (MAB_4225c, B1MIS7)
  acetate + ATP = acetyl phosphate + ADP [RHEA:11352]
Step 2 of 2: phosphate acetyltransferase (EC 2.3.1.8). Genes: MAB_4226c (B1MIS8)
  acetyl-CoA + phosphate = acetyl phosphate + CoA [RHEA:19521]

Pathway: acetyl-CoA biosynthesis (metabolic intermediate biosynthesis) in Mycobacteroides abscessus ATCC 19977.
